Pathway: Cyanoamino acid metabolism - Mucilaginibacter aureus
KEGG pathway maue00460
Organism: Mucilaginibacter aureus (Prokaryotes > Bacteria > Bacteroidota > Mucilaginibacter)
The steps and any description are KEGG's general ones. This genome's genes are matched to them by orthology.
Only part of this genome's gene assignments is listed here.
Class: Metabolism > Metabolism of other amino acids

Reactions:
  3-Cyano-L-alanine => gamma-Glutamyl-beta-cyanoalanine. 3-Cyano-L-alanine + L-Glutamate <=> gamma-Glutamyl-beta-cyanoalanine + H2O (R03970, EC 2.3.2.2). Catalysed by gamma-glutamyltranspeptidase / glutathione hydrolase: ggt (ACFGVR_03045).
  3-Aminopropiononitrile => gamma-Glutamyl-beta-aminopropiononitrile. 3-Aminopropiononitrile + L-Glutamate <=> gamma-Glutamyl-beta-aminopropiononitrile + H2O (R03971, EC 2.3.2.2). Catalysed by gamma-glutamyltranspeptidase / glutathione hydrolase: ggt.
